Gluconeogenesis in Roseivivax sediminis

Class: Carbohydrate biosynthesis. Proteins placed by automatic annotation (unreviewed entries).

Member: glucose-6-phosphate isomerase (EC 5.3.1.9). Genes: pgi (SAMN04515678_10169, A0A1I1SAX6)
  alpha-D-glucose 6-phosphate = beta-D-fructose 6-phosphate [RHEA:11816]
Member: triose-phosphate isomerase (EC 5.3.1.1). Genes: tpiA (SAMN04515678_107109, A0A1I1YLZ7)
  D-glyceraldehyde 3-phosphate = dihydroxyacetone phosphate [RHEA:18585]
Member: phosphoenolpyruvate carboxykinase (ATP) (EC 4.1.1.49). Genes: pckA (SAMN04515678_11022, A0A1I2AR87)
  oxaloacetate + ATP = phosphoenolpyruvate + ADP + CO2 [RHEA:18617]
Member: pyruvate carboxylase (EC 6.4.1.1). Genes: SAMN04515678_101285 (A0A1I1SXV3)
  hydrogencarbonate + pyruvate + ATP = oxaloacetate + ADP + phosphate + H(+) [RHEA:20844]
